Pathway: Carotenoid biosynthesis - Methyloradius palustris
KEGG pathway mpau00906
Organism: Methyloradius palustris (Prokaryotes > Bacteria > Betaproteobacteria > Methyloradius)
Projected from a reference pathway through KEGG orthologs, so not all of it need apply to this organism.
Only part of this genome's gene assignments is listed here.
Class: Metabolism > Metabolism of terpenoids and polyketides

Reactions:
Geranylgeranyl diphosphate => Prephytoene diphosphate. 2 Geranylgeranyl diphosphate <=> Diphosphate + Prephytoene diphosphate (R02065, EC 2.5.1.32). Catalysed by 15-cis-phytoene synthase: ZMTM_12450.
Prephytoene diphosphate => 15-cis-Phytoene. Prephytoene diphosphate <=> Diphosphate + 15-cis-Phytoene (R04218, EC 2.5.1.32). Catalysed by 15-cis-phytoene synthase: ZMTM_12450.
Prephytoene diphosphate => 15-cis-Phytoene. Prephytoene diphosphate <=> all-trans-Phytoene + Diphosphate (R07270, EC 2.5.1.32). Catalysed by 15-cis-phytoene synthase: ZMTM_12450.
